A KEGG organism pathway
Organism: Bacillus nitratireducens (Prokaryotes > Bacteria > Bacilli > Bacillus)
The steps and any description are KEGG's general ones. This genome's genes are matched to them by orthology.

[Reactions]
- UDP-glucose <=> UDP-glucuronate. UDP-glucose + H2O + 2 NAD+ <=> UDP-glucuronate + 2 NADH + 2 H+ (R00286, EC 1.1.1.22). Catalysed by UDPglucose 6-dehydrogenase: GSN03_24715, GSN03_25050.
- D-Glucose 1-phosphate => UDP-glucose. UTP + D-Glucose 1-phosphate <=> Diphosphate + UDP-glucose (R00289, EC 2.7.7.9). Catalysed by UTP--glucose-1-phosphate uridylyltransferase: galU (GSN03_23500), galU (GSN03_25110).
- D-Ribulose 5-phosphate <=> D-Xylulose 5-phosphate (R01529, EC 5.1.3.1). Catalysed by ribulose-phosphate 3-epimerase: GSN03_18235.
- D-Ribulose 1-phosphate <=> Glycerone phosphate + Glycolaldehyde (R12696, EC 4.1.2.17). Catalysed by L-fuculose-phosphate aldolase: GSN03_01895.

Name of this pathway: Pentose and glucuronate interconversions - Bacillus nitratireducens
KEGG pathway bnt00040
Class: Metabolism > Carbohydrate metabolism
